Organism: Polynucleobacter victoriensis. Proteins placed by automatic annotation (unreviewed entries).

Sub-pathway: FAD from FMN
Step 1 of 1: FAD synthase (EC 2.7.7.2); riboflavin kinase (EC 2.7.1.26). Genes: SAMN06295916_1225 (A0A212TGZ6)
  FMN + ATP + H(+) = FAD + diphosphate [RHEA:17237]
  riboflavin + ATP = FMN + ADP + H(+) [RHEA:14357]

Pathway: FAD biosynthesis (cofactor biosynthesis) in Polynucleobacter victoriensis.
